L-leucine biosynthesis in Senna tora

Class: Amino-acid biosynthesis. Proteins placed by automatic annotation (unreviewed entries).

Sub-pathway: L-leucine from 3-methyl-2-oxobutanoate
Step 3 of 4: 3-isopropylmalate dehydrogenase (EC 1.1.1.85). Genes: G2W53_028424 (A0A834T4F0)
  (2R,3S)-3-isopropylmalate + NAD(+) = 4-methyl-2-oxopentanoate + CO2 + NADH [RHEA:32271]

Not placed at a step:
Other members. Genes: G2W53_005894 (A0A834X2Z7)
